# Vitamin B6 metabolism - Vibrio ruber
KEGG pathway vru00750
Organism: Vibrio ruber (Prokaryotes > Bacteria > other Gammaproteobacteria > Vibrio)
Genes are placed on KEGG's reference pathway by orthology. The organism may not use every step.
Class: Metabolism > Metabolism of cofactors and vitamins

[Pyridoxal phosphate biosynthesis, erythrose-4P => pyridoxal-P (module M00124, complete in this genome)]
(1) D-Erythrose 4-phosphate <=> 4-Phospho-D-erythronate. D-Erythrose 4-phosphate + NAD+ + H2O <=> 4-Phospho-D-erythronate + NADH + H+ (R01825, EC 1.2.1.72). Catalysed by D-erythrose 4-phosphate dehydrogenase: epd (RND59_08845).
(2) 4-Phospho-D-erythronate <=> 2-Oxo-3-hydroxy-4-phosphobutanoate. 4-Phospho-D-erythronate + NAD+ <=> 2-Oxo-3-hydroxy-4-phosphobutanoate + NADH + H+ (R04210, EC 1.1.1.290). Catalysed by erythronate-4-phosphate dehydrogenase: RND59_10985.
(3) 2-Oxo-3-hydroxy-4-phosphobutanoate <=> O-Phospho-4-hydroxy-L-threonine. O-Phospho-4-hydroxy-L-threonine + 2-Oxoglutarate <=> 2-Oxo-3-hydroxy-4-phosphobutanoate + L-Glutamate (R05085, EC 2.6.1.52). Catalysed by phosphoserine aminotransferase: serC (RND59_14600).
(4) O-Phospho-4-hydroxy-L-threonine => 2-Amino-3-oxo-4-phosphonooxybutyrate. O-Phospho-4-hydroxy-L-threonine + NAD+ <=> 2-Amino-3-oxo-4-phosphonooxybutyrate + NADH + H+ (R05681, EC 1.1.1.262). Catalysed by 4-hydroxythreonine-4-phosphate dehydrogenase: pdxA (RND59_08555).
(5) 2-Amino-3-oxo-4-phosphonooxybutyrate => 3-Amino-2-oxopropyl phosphate. 2-Amino-3-oxo-4-phosphonooxybutyrate <=> 3-Amino-2-oxopropyl phosphate + CO2 (R07406, EC 1.1.1.262). Catalysed by 4-hydroxythreonine-4-phosphate dehydrogenase: pdxA.
(6) 3-Amino-2-oxopropyl phosphate => Pyridoxine phosphate. 3-Amino-2-oxopropyl phosphate + 1-Deoxy-D-xylulose 5-phosphate <=> Pyridoxine phosphate + Orthophosphate + 2 H2O (R05838, EC 2.6.99.2). Catalysed by pyridoxine 5-phosphate synthase: pdxJ (RND59_03595).
(7) Pyridoxine phosphate => Pyridoxal phosphate. Pyridoxine phosphate + Oxygen <=> Hydrogen peroxide + Pyridoxal phosphate (R00278, EC 1.4.3.5). Catalysed by pyridoxamine 5'-phosphate oxidase: pdxH (RND59_17750).

[Further reactions]
* O-Phospho-4-hydroxy-L-threonine => 4-Hydroxy-L-threonine. O-Phospho-4-hydroxy-L-threonine + H2O <=> 4-Hydroxy-L-threonine + Orthophosphate (R05086, EC 4.2.3.1). Catalysed by threonine synthase: thrC (RND59_09805).
* Pyridoxine <=> Pyridoxal. Pyridoxine + Oxygen <=> Pyridoxal + Hydrogen peroxide (R01711, EC 1.4.3.5). Catalysed by pyridoxamine 5'-phosphate oxidase: pdxH.
* Pyridoxamine phosphate => Pyridoxal phosphate. Pyridoxamine phosphate + H2O + Oxygen <=> Pyridoxal phosphate + Ammonia + Hydrogen peroxide (R00277, EC 1.4.3.5). Catalysed by pyridoxamine 5'-phosphate oxidase: pdxH.
* Pyridoxamine <=> Pyridoxal. Pyridoxamine + H2O + Oxygen <=> Pyridoxal + Ammonia + Hydrogen peroxide (R01710, EC 1.4.3.5). Catalysed by pyridoxamine 5'-phosphate oxidase: pdxH.

[Modules complete in this genome]
* Pyridoxal phosphate biosynthesis, erythrose-4P => pyridoxal-P (M00124)
